Biotin metabolism - Azoarcus olearius BH72
KEGG pathway azo00780
Organism: Azoarcus olearius BH72 (Prokaryotes > Bacteria > Betaproteobacteria > Azoarcus)
Projected from a reference pathway through KEGG orthologs, so not all of it need apply to this organism.
Class: Metabolism > Metabolism of cofactors and vitamins

Biotin (vitamin H or vitamin B7) is the essential cofactor of biotin-dependent carboxylases, such as pyruvate carboxylase and acetyl-CoA carboxylase. Mammals cannot synthesize biotin, while in bacteria, fungi, and plants it is synthesized from pimelate thioester through different pathways. In E. coli and many organisms, pimelate thioester is derived from malonyl-ACP. The pathway starts with the methylation to malonyl-ACP methyl ester, followed by the fatty acid chain elongation cycle to form pimeloyl-ACP methyl ester, which is then demethylated to form pimeloyl-ACP. Pimeloyl-ACP is converted to biotin through the final four steps in the biotin bicyclic ring assembly, which are conserved among biotin-producing organisms. In B. subtilis, biotin is derived from pimeloyl-ACP formed by oxidative cleavage of long-chain acyl-ACPs. Some bacteria synthesize biotin from pimeloyl-CoA derived from pimelate. Biotin is covalently attached to biotin-dependent carboxylase by biotin protein ligase, also known as holocarboxylase synthase in mammals, to form an active holocarboxylase. After degradation of the biotinylated carboxylase into biocytin, it is further degraded by biotinidase to release free biotin, which is recycled in holocarboxylase synthesis. Biotin is catabolized by beta-oxidation of the valeric acid side chain or oxidation of sulfur in the heterocyclic ring.

Pimeloyl-ACP biosynthesis, BioC-BioH pathway, malonyl-ACP => pimeloyl-ACP (module M00572, complete in this genome)
Step 1: Malonyl-[acyl-carrier protein] => Malonyl-[acp] methyl ester. S-Adenosyl-L-methionine + Malonyl-[acyl-carrier protein] <=> S-Adenosyl-L-homocysteine + Malonyl-[acp] methyl ester (R09543, EC 2.1.1.197). Catalysed by malonyl-CoA O-methyltransferase: bioC1 (azo1891), bioC2 (azo2818).
Step 2: Malonyl-[acp] methyl ester => 3-Ketoglutaryl-[acp] methyl ester. Malonyl-[acp] methyl ester + Malonyl-[acyl-carrier protein] <=> 3-Ketoglutaryl-[acp] methyl ester + CO2 + Acyl-carrier protein (R10115, EC 2.3.1.179, 2.3.1.41). Catalysed by 3-oxoacyl-[acyl-carrier-protein] synthase I: azo0284, azo3878, fabF2 (azo3911); 3-oxoacyl-[acyl-carrier-protein] synthase II: fabF1 (azo1627).
Step 3: 3-Ketoglutaryl-[acp] methyl ester => 3-Hydroxyglutaryl-[acp] methyl ester. 3-Ketoglutaryl-[acp] methyl ester + NADPH + H+ <=> 3-Hydroxyglutaryl-[acp] methyl ester + NADP+ (R10116, EC 1.1.1.100). Catalysed by 3-oxoacyl-[acyl-carrier protein] reductase: fabG1 (azo1625), fabG2 (azo3914).
Step 4: 3-Hydroxyglutaryl-[acp] methyl ester => Enoylglutaryl-[acp] methyl ester. 3-Hydroxyglutaryl-[acp] methyl ester <=> Enoylglutaryl-[acp] methyl ester + H2O (R10117, EC 4.2.1.59). Catalysed by 3-hydroxyacyl-[acyl-carrier-protein] dehydratase: azo0259, fabZ (azo1898).
Step 5: Enoylglutaryl-[acp] methyl ester => Glutaryl-[acp] methyl ester. Enoylglutaryl-[acp] methyl ester + NADPH + H+ <=> Glutaryl-[acp] methyl ester + NADP+ (R10118, EC 1.3.1.10). Catalysed by enoyl-[acyl-carrier protein] reductase I: fabI1 (azo1569), fabI2 (azo2130).
Step 6: Glutaryl-[acp] methyl ester => 3-Ketopimeloyl-[acp] methyl ester. Glutaryl-[acp] methyl ester + Malonyl-[acyl-carrier protein] <=> 3-Ketopimeloyl-[acp] methyl ester + CO2 + Acyl-carrier protein (R10119, EC 2.3.1.179, 2.3.1.41). Catalysed by 3-oxoacyl-[acyl-carrier-protein] synthase I: azo0284, azo3878, fabF2; 3-oxoacyl-[acyl-carrier-protein] synthase II: fabF1.
Step 7: 3-Ketopimeloyl-[acp] methyl ester => 3-Hydroxypimeloyl-[acp] methyl ester. 3-Ketopimeloyl-[acp] methyl ester + NADPH + H+ <=> 3-Hydroxypimeloyl-[acp] methyl ester + NADP+ (R10120, EC 1.1.1.100). Catalysed by 3-oxoacyl-[acyl-carrier protein] reductase: fabG1, fabG2.
Step 8: 3-Hydroxypimeloyl-[acp] methyl ester => Enoylpimeloyl-[acp] methyl ester. 3-Hydroxypimeloyl-[acp] methyl ester <=> Enoylpimeloyl-[acp] methyl ester + H2O (R10121, EC 4.2.1.59). Catalysed by 3-hydroxyacyl-[acyl-carrier-protein] dehydratase: azo0259, fabZ.
Step 9: Enoylpimeloyl-[acp] methyl ester => Pimeloyl-[acyl-carrier protein] methyl ester. Enoylpimeloyl-[acp] methyl ester + NADPH + H+ <=> Pimeloyl-[acyl-carrier protein] methyl ester + NADP+ (R10122, EC 1.3.1.10). Catalysed by enoyl-[acyl-carrier protein] reductase I: fabI1, fabI2.
Step 10: Pimeloyl-[acyl-carrier protein] methyl ester => Pimeloyl-[acyl-carrier protein]. Pimeloyl-[acyl-carrier protein] methyl ester + H2O <=> Pimeloyl-[acyl-carrier protein] + Methanol (R09725, EC 3.1.1.85). Catalysed by pimeloyl-[acyl-carrier protein] methyl ester esterase: bioH (azo1890).

Biotin biosynthesis, pimeloyl-ACP/CoA => biotin (module M00123, complete in this genome)
Step 1: Pimeloyl-[acyl-carrier protein] => 8-Amino-7-oxononanoate. Pimeloyl-[acyl-carrier protein] + L-Alanine <=> 8-Amino-7-oxononanoate + Acyl-carrier protein + CO2 (R10124, EC 2.3.1.47). Catalysed by 8-amino-7-oxononanoate synthase: bioF (azo1889).
Step 2: New starting compound: Pimeloyl-CoA => 8-Amino-7-oxononanoate. Pimeloyl-CoA + L-Alanine <=> 8-Amino-7-oxononanoate + CoA + CO2 (R03210, EC 2.3.1.47). Catalysed by 8-amino-7-oxononanoate synthase: bioF.
Step 3: 8-Amino-7-oxononanoate => 7,8-Diaminononanoate. S-Adenosyl-L-methionine + 8-Amino-7-oxononanoate <=> S-Adenosyl-4-methylthio-2-oxobutanoate + 7,8-Diaminononanoate (R03231, EC 2.6.1.62). Catalysed by adenosylmethionine---8-amino-7-oxononanoate aminotransferase: bioA (azo1888).
Step 4: 7,8-Diaminononanoate => Dethiobiotin. ATP + 7,8-Diaminononanoate + CO2 <=> ADP + Orthophosphate + Dethiobiotin (R03182, EC 6.3.3.3). Catalysed by dethiobiotin synthetase: bioD (azo1892).
Step 5: Dethiobiotin => Biotin. Dethiobiotin + Sulfur donor + 2 S-Adenosyl-L-methionine + 2 e- + 2 H+ <=> Biotin + 2 L-Methionine + 2 5'-Deoxyadenosine (R01078, EC 2.8.1.6). Catalysed by biotin synthase: bioB (azo2817).

Further reactions
8-Amino-7-(carboxyamino)nonanoate => Dethiobiotin. 8-Amino-7-(carboxyamino)nonanoate + ATP <=> Dethiobiotin + ADP + Orthophosphate (R12934, EC 6.3.3.3). Catalysed by dethiobiotin synthetase: bioD.
Biotin => Biotinyl-5'-AMP. ATP + Biotin <=> Diphosphate + Biotinyl-5'-AMP (R01074, EC 6.3.4.15). Catalysed by BirA family transcriptional regulator, biotin operon repressor / biotin---[acetyl-CoA-carboxylase] ligase: birA (azo0734).
Biotinyl-5'-AMP => Holo-[carboxylase]. Biotinyl-5'-AMP + Apo-[carboxylase] <=> AMP + Holo-[carboxylase] (R05145, EC 6.3.4.15). Catalysed by BirA family transcriptional regulator, biotin operon repressor / biotin---[acetyl-CoA-carboxylase] ligase: birA.

Modules complete in this genome
Biotin biosynthesis, pimeloyl-ACP/CoA => biotin (M00123)
Pimeloyl-ACP biosynthesis, BioC-BioH pathway, malonyl-ACP => pimeloyl-ACP (M00572)
